Organism: Chenopodium quinoa
Source: MapMan bin assignment (PLAZA 5.0)

Genes assigned to this bin (9):
LOC110728204, LOC110735075, LOC110700721, LOC110720402, AUR62042566, LOC110720403, LOC110720405, LOC110728206, LOC110728202

MapMan bin: Photosynthesis > calvin cycle > ribulose-1,5-bisphosphat carboxylase/oxygenase (RuBisCo) activity > RuBisCo heterodimer > small subunit
Identifier: 1.2.1.1.2
Parent bin: Photosynthesis > calvin cycle > ribulose-1,5-bisphosphat carboxylase/oxygenase (RuBisCo) activity > RuBisCo heterodimer
